Chondroitin sulfate biosynthesis in Dryobates pubescens

Class: Glycan metabolism. Proteins placed by automatic annotation (unreviewed entries).

Member: protein xylosyltransferase (EC 2.4.2.26). Genes: N307_05919 (A0A093FUF9), N307_07137 (A0A093IA79)
  L-seryl-[protein] + UDP-alpha-D-xylose = 3-O-(beta-D-xylosyl)-L-seryl-[protein] + UDP + H(+) [RHEA:50192]
